Glycine biosynthesis in Streptomyces dysideae

Class: Amino-acid biosynthesis. Proteins placed by automatic annotation (unreviewed entries).

Sub-pathway: glycine from L-serine
Step 1 of 1: glycine hydroxymethyltransferase (EC 2.1.2.1). Genes: glyA (AQJ91_34740, A0A101UTQ4), glyA (AQJ91_08055, A0A101V3B8)
  (6R)-5,10-methylene-5,6,7,8-tetrahydrofolate + glycine + H2O = (6S)-5,6,7,8-tetrahydrofolate + L-serine [RHEA:15481]
